Organism: Aspergillus bombycis. Proteins placed by automatic annotation (unreviewed entries).

Sub-pathway: D-glucuronate from myo-inositol
Step 1 of 1: inositol oxygenase (EC 1.13.99.1). Genes: ABOM_011829 (A0A1F7ZKB1)
  myo-inositol + O2 = D-glucuronate + H2O + H(+) [RHEA:23696]

Pathway: myo-inositol degradation into D-glucuronate (polyol metabolism) in Aspergillus bombycis.
